L-arginine biosynthesis in Vibrio ishigakensis

Class: Amino-acid biosynthesis. Proteins placed by automatic annotation (unreviewed entries).

Sub-pathway: N(2)-acetyl-L-ornithine from L-glutamate
Step 1 of 4: amino-acid N-acetyltransferase (EC 2.3.1.1). Genes: argA (JCM19231_5504, A0A0B8NIL0), argA (JCM19231_5505, A0A0B8NKA7)
  L-glutamate + acetyl-CoA = N-acetyl-L-glutamate + CoA + H(+) [RHEA:24292]

Sub-pathway: carbamoyl phosphate from bicarbonate
Step 1 of 1: carbamoyl-phosphate synthase (glutamine-hydrolyzing) (EC 6.3.5.5). Genes: carA (JCM19231_203, A0A0B8NJ74)
  hydrogencarbonate + L-glutamine + 2 ATP + H2O = carbamoyl phosphate + L-glutamate + 2 ADP + phosphate + 2 H(+) [RHEA:18633]
  L-glutamine + H2O = L-glutamate + NH4(+) [RHEA:15889]

Sub-pathway: L-arginine from L-ornithine and carbamoyl phosphate
Step 2 of 3: argininosuccinate synthase (EC 6.3.4.5). Genes: argG (JCM19231_5218, A0A0B8NYI7)
  L-citrulline + L-aspartate + ATP = 2-(N(omega)-L-arginino)succinate + AMP + diphosphate + H(+) [RHEA:10932]
Step 3 of 3: argininosuccinate lyase (EC 4.3.2.1). Genes: argH (JCM19231_5219, A0A0B8NZF0)
  2-(N(omega)-L-arginino)succinate = fumarate + L-arginine [RHEA:24020]

Not placed at a step:
Other members. Genes: argR (JCM19231_4371, A0A0B8NT45), argR (JCM19231_1346, A0A0B8NYC2)
